Predicted complex IP6K2-RHOU
Organism: Homo sapiens
Complex Portal accession: CPX-13133

Components:
- RHOU (Rho-related GTP-binding protein RhoU, UniProt Q7L0Q8)
- IP6K2 (Inositol hexakisphosphate kinase 2, UniProt Q9UHH9)

hu.MAP: huMAP3_00822.1
Evidence: machine learning method evidence used in automatic assertion (ECO:0008004)